Pathway: Valine, leucine and isoleucine biosynthesis - Eupeodes corollae
KEGG pathway ecoe00290
Organism: Eupeodes corollae (Eukaryotes > Animals > Insects > Diptera)
The steps and any description are KEGG's general ones. This genome's genes are matched to them by orthology.
Class: Metabolism > Amino acid metabolism

Reactions
* 3-Methyl-2-oxobutanoic acid => L-Valine. L-Valine + 2-Oxoglutarate <=> 3-Methyl-2-oxobutanoic acid + L-Glutamate (R01214, EC 2.6.1.42). Catalysed by branched-chain amino acid aminotransferase: Bcat (129946706).
* (S)-3-Methyl-2-oxopentanoic acid => L-Isoleucine. L-Isoleucine + 2-Oxoglutarate <=> (S)-3-Methyl-2-oxopentanoic acid + L-Glutamate (R02199, EC 2.6.1.42). Catalysed by branched-chain amino acid aminotransferase: Bcat.
* L-Threonine => 2-Oxobutanoate. L-Threonine <=> 2-Oxobutanoate + Ammonia (R00996, EC 4.3.1.19). Catalysed by threonine dehydratase: 129942777.
* L-Leucine <=> 4-Methyl-2-oxopentanoate. L-Leucine + 2-Oxoglutarate <=> 4-Methyl-2-oxopentanoate + L-Glutamate (R01090, EC 2.6.1.42). Catalysed by branched-chain amino acid aminotransferase: Bcat.
